Fatty Acid Degradation in Catenibacterium sp. CAG:290 (metagenomic species pangenome msp_0281)
Subsystem of Gut microbiome atlas model msp_0281, a genome-scale metabolic model of Catenibacterium sp. CAG:290 (metagenomic species pangenome msp_0281). It holds 8 reactions.
The model file names no subsystems; reactions are grouped by the subsystem or pathway that their identifiers have in BiGG, VMH, KEGG or MetaCyc, so a group may be only a fragment of its pathway.

1. Butanoyl-CoA:oxygen 2-oxidoreductase, EC 1.3.3.6, 1.3.99.2, 1.3.99.3, 1.3.99.-
   Crotonyl-CoA + FADH2 → FAD + Butyryl-CoA  (cytosol)

2. Palmitoyl-CoA:oxygen 2-oxidoreductase, EC 1.3.3.6, 1.3.99.3, 1.3.99.13, 1.3.99.-
   FADH2 + (2E)-Hexadecenoyl-CoA → FAD + Palmitoyl-CoA  (cytosol)

3. Octanoyl-CoA:oxygen 2-oxidoreductase, EC 1.3.3.6, 1.3.99.3, 1.3.99.13, 1.3.99.-
   FADH2 + (2E)-Octenoyl-CoA → FAD + Octanoyl-CoA  (cytosol)

4. Lauroyl-CoA:(acceptor) 2,3-oxidoreductase, EC 1.3.3.6, 1.3.99.3, 1.3.99.13, 1.3.99.-
   FADH2 + (2E)-Dodecenoyl-CoA → FAD + Lauroyl-CoA  (cytosol)

5. Tetradecanoyl-CoA:(acceptor) 2,3-oxidoreductase, EC 1.3.3.6, 1.3.99.3, 1.3.99.13, 1.3.99.-
   FADH2 + (2E)-Tetradecenoyl-CoA → FAD + Myristoyl-CoA  (cytosol)

6. Hexanoyl-CoA:(acceptor) 2,3-oxidoreductase, EC 1.3.3.6, 1.3.99.2, 1.3.99.3, 1.3.99.13, 1.3.99.-
   FADH2 + (2E)-Hexenoyl-CoA → FAD + Hexanoyl-CoA  (cytosol)

7. Decanoyl-CoA:(acceptor) 2,3-oxidoreductase, EC 1.3.3.6, 1.3.99.3, 1.3.99.13, 1.3.99.-
   FADH2 + (2E)-Decenoyl-CoA → FAD + Decanoyl-CoA  (cytosol)

8. primary_alcohol:NAD+ oxidoreductase, EC 1.1.1.1, 1.1.1.71
   NADH + H+ + RCHO → NAD + 1-Alcohol  (cytosol)